RNA biosynthesis > RNA polymerase II-dependent transcription > RNA polymerase-II assembly and nuclear import > nuclear import factor (RIMA)
Petunia axillaris, MapMan bin assignment (PLAZA 5.0)

Identifier: 15.3.1.2
Parent bin: RNA biosynthesis > RNA polymerase II-dependent transcription > RNA polymerase-II assembly and nuclear import

Genes assigned to this bin (1):
- Peaxi162Scf00357g00429
